Nicotinate and nicotinamide metabolism - Anopheles merus
KEGG pathway amer00760
Organism: Anopheles merus (Eukaryotes > Animals > Insects > Diptera)
Projected from a reference pathway through KEGG orthologs, so not all of it need apply to this organism.
Only part of this genome's gene assignments is listed here.
Class: Metabolism > Metabolism of cofactors and vitamins

Reactions:
- Nicotinate D-ribonucleotide <=> Deamino-NAD+. ATP + Nicotinate D-ribonucleotide <=> Diphosphate + Deamino-NAD+ (R03005, EC 2.7.7.1, 2.7.7.18). Catalysed by nicotinamide mononucleotide adenylyltransferase: Nmnat (121596394).
- Deamino-NAD+ => NAD+. ATP + Deamino-NAD+ + L-Glutamine + H2O <=> AMP + Diphosphate + NAD+ + L-Glutamate (R00257, EC 6.3.5.1). Catalysed by NAD+ synthase (glutamine-hydrolysing): Nadsyn (121603689).
- Nicotinate D-ribonucleotide <=> Nicotinate. Nicotinate D-ribonucleotide + Diphosphate + ADP + Orthophosphate <=> Nicotinate + 5-Phospho-alpha-D-ribose 1-diphosphate + ATP + H2O + H+ (R01724, EC 6.3.4.21). Catalysed by nicotinate phosphoribosyltransferase: Naprt (121595974).
- Nicotinate D-ribonucleotide => Nicotinate D-ribonucleoside. Nicotinate D-ribonucleotide + H2O <=> Nicotinate D-ribonucleoside + Orthophosphate (R03346, EC 3.1.3.5). Catalysed by 5'-nucleotidase: 121588332.
- Nicotinate D-ribonucleoside <=> Nicotinate. Nicotinate D-ribonucleoside + Orthophosphate <=> Nicotinate + alpha-D-Ribose 1-phosphate + H+ (R02295, EC 2.4.2.1). Catalysed by purine-nucleoside phosphorylase: 121593091.
- NAD+ => Nicotinamide. NAD+ + H2O <=> Nicotinamide + ADP-ribose (R00102, EC 3.2.2.6). Catalysed by NAD(+) hydrolase SARM1: 121591488.
- Nicotinamide D-ribonucleotide <=> NAD+. ATP + Nicotinamide D-ribonucleotide <=> Diphosphate + NAD+ (R00137, EC 2.7.7.1, 2.7.7.18). Catalysed by nicotinamide mononucleotide adenylyltransferase: Nmnat.
- NAD+ => Nicotinamide. NAD+ + Histone N6-acetyl-L-lysine + H2O <=> Nicotinamide + Histone-L-lysine + O-Acetyl-ADP-ribose + H+ (R10633, EC 2.3.1.286). Catalysed by NAD-dependent protein deacetylase sirtuin 2: 121588822; NAD-dependent protein deacetylase/lipoamidase sirtuin 4: Sirt4 (121588976); NAD-dependent protein deacetylase sirtuin 6: Sirt6 (121590321).
- NAD+ => Nicotinamide. NAD+ + Protein N6-acetyl-L-lysine + H2O <=> Nicotinamide + Protein lysine + O-Acetyl-ADP-ribose + H+ (R10634, EC 2.3.1.286). Catalysed by NAD-dependent protein deacetylase sirtuin 2: 121588822; NAD-dependent protein deacetylase/lipoamidase sirtuin 4: Sirt4; NAD-dependent protein deacetylase sirtuin 6: Sirt6.
- NAD+ <=> NADP+. NADPH + NAD+ + H+ <=> NADP+ + NADH + H+ (R13176, EC 7.1.1.1). Catalysed by proton-translocating NAD(P)+ transhydrogenase: 121602612.
- Nicotinamide D-ribonucleotide => Nicotinamide-beta-riboside. Nicotinamide D-ribonucleotide + H2O <=> Nicotinamide-beta-riboside + Orthophosphate (R02323, EC 3.1.3.5). Catalysed by 5'-nucleotidase: 121588332.
- Nicotinamide-beta-riboside <=> Nicotinamide. Nicotinamide-beta-riboside + Orthophosphate <=> Nicotinamide + alpha-D-Ribose 1-phosphate (R02294, EC 2.4.2.1). Catalysed by purine-nucleoside phosphorylase: 121593091.
